# Phytohormone action > signalling peptides > CRP (cysteine-rich-peptide) category > EPF/EPFL-peptide activity > EPF/EPFL-precursor polypeptide

Organism: Sorghum bicolor
Source: MapMan bin assignment (PLAZA 5.0)

Genes assigned to this bin (13):
LOC110436808, LOC8064132, LOC8059922, LOC8059854, LOC8075680, LOC8054188, LOC8059970, LOC8062667, LOC8079549, LOC8078719, LOC8057466, LOC110429877, LOC8085406

Identifier: 11.10.2.3.1
Parent bin: Phytohormone action > signalling peptides > CRP (cysteine-rich-peptide) category > EPF/EPFL-peptide activity
